Organism: Oryza sativa ssp. indica
Source: MapMan bin assignment (PLAZA 5.0)

Subfamily ABCB transporter (25):
OsR498G0203571800.01, OsR498G0204581000.01, OsR498G0611556400.01, OsR498G0101822500.01, OsR498G0203130400.01, OsR498G0101176700.01, OsR498G0101819800.01, OsR498G0100712200.01, OsR498G0714249900.01, OsR498G0408776100.01, OsR498G0203129800.01, OsR498G0101819100.01, OsR498G0101178700.01, OsR498G0511287900.01, OsR498G0815205300.01, OsR498G0511287500.01, OsR498G0305693600.01, OsR498G0509696100.01, OsR498G0102556000.01, OsR498G0102788600.01, OsR498G0203129600.01, OsR498G0409358600.01, OsR498G0816623900.01, OsR498G0101919800.01, OsR498G0307065300.01

Subfamily ABCC transporter (16):
OsR498G0407734600.01 OsR498G0409181900.01 OsR498G0100920800.01 OsR498G0305215500.01 OsR498G0203442200.01 OsR498G1119440800.01 OsR498G0102529000.01 OsR498G0409295200.01 OsR498G0509927900.01 OsR498G0611660200.01 OsR498G0407734200.01 OsR498G0409182300.01 OsR498G0203440600.01 OsR498G0611737500.01 OsR498G1221885500.01 OsR498G0100246500.01

Subfamily ABCD transporter (3):
OsR498G0100427600.01, OsR498G0102756700.01, OsR498G0509577000.01

MapMan bin: Solute transport > primary active transport > ABC superfamily > ABC1 family
Identifier: 24.1.3.1
Parent bin: Solute transport > primary active transport > ABC superfamily
Child terms with annotated genes: Solute transport > primary active transport > ABC superfamily > ABC1 family > subfamily ABCB transporter (25); Solute transport > primary active transport > ABC superfamily > ABC1 family > subfamily ABCC transporter (16); Solute transport > primary active transport > ABC superfamily > ABC1 family > subfamily ABCD transporter (3)
